Organism: Citrus clementina
Source: MapMan bin assignment (PLAZA 5.0)

Genes assigned to this bin (1):
- LOC18048850 (phytochrome A-associated F-box protein)

MapMan bin: External stimuli response > light > red/far red light > substrate adaptor of  phytochrome signalling SCF ubiquitin ligase (EID1)
Identifier: 26.1.1.4
Parent bin: External stimuli response > light > red/far red light
